AGORA2 Lactobacillus rapi DSM 19907 JCM 15042: Glycolysis/gluconeogenesis
Organism: Lactobacillus rapi DSM 19907 JCM 15042
20 reactions and 26 genes.
Reactions are grouped by the subsystem they have in other AGORA2 strains.

1. alcohol dehydrogenase (ethanol), EC 1.1.1.1, 1.1.1.71
   Ethanol + NAD+ <-> Acetaldehyde + H+ + NADH  (cytoplasm)
   Genes: FD12_RS00640 or FD12_RS08510 or FD12_RS04740 or FD12_RS10570 or FD12_RS03285 or FD12_RS04990
   Rhea 25293; KEGG R00754; MetaNetX MNXR95725

2. Enolase, EC 4.2.1.11
   D-Glycerate 2-phosphate <-> H2O + Phosphoenolpyruvate  (cytoplasm)
   Genes: FD12_RS00595
   Rhea 10167; KEGG R00658; MetaNetX MNXR97932

3. Pyruvate Kinase, EC 2.7.1.40
   ADP + H+ + Phosphoenolpyruvate -> ATP + Pyruvate  (cytoplasm)
   Genes: FD12_RS09255
   Rhea 18160; KEGG R00200; MetaNetX MNXR103371

4. L-Lactate Dehydrogenase, EC 1.1.1.27
   L-lactate + NAD+ <-> H+ + NADH + Pyruvate  (cytoplasm)
   Genes: FD12_RS03745 or FD12_RS12155 or FD12_RS03180
   Rhea 23447; KEGG R00703; MetaNetX MNXR101040

5. aldose 1-epimerase (glucose), reversible, EC 5.1.3.3
   beta D-glucose <-> D-glucose  (cytoplasm)
   Genes: FD12_RS12485
   MetaNetX MNXR93728

6. Hexokinase (D-Glucose:ATP), EC 2.7.1.1, 2.7.1.2
   ATP + D-glucose -> ADP + D-Glucose 6-phosphate + H+  (cytoplasm)
   Genes: FD12_RS08605
   Rhea 17828; KEGG R00299; MetaNetX MNXR100612

7. alpha-D-Glucose 6-phosphate ketol-isomerase, EC 5.3.1.9
   D-Glucose 6-phosphate <-> beta-D-glucose 6-phosphate  (cytoplasm)
   Genes: FD12_RS10240
   MetaNetX MNXR69084

8. beta-D-Glucose 6-phosphate ketol-isomerase, EC 5.3.1.9
   beta-D-glucose 6-phosphate <-> D-Fructose 6-phosphate  (cytoplasm)
   Genes: FD12_RS10240
   MetaNetX MNXR82946

9. Phosphofructokinase, EC 2.7.1.11
   ATP + D-Fructose 6-phosphate -> ADP + D-Fructose 1,6-bisphosphate + H+  (cytoplasm)
   MetaNetX MNXR102507

10. Glucose-6-Phosphate Isomerase, EC 5.3.1.9
   D-Glucose 6-phosphate <-> D-Fructose 6-phosphate  (cytoplasm)
   Genes: FD12_RS10240
   MetaNetX MNXR102535

11. phosphoglucomutase, EC 5.4.2.2
   beta D-Glucose 1-phosphate <-> beta-D-glucose 6-phosphate  (cytoplasm)
   Genes: FD12_RS02110 or FD12_RS08200
   MetaNetX MNXR6562

12. Phosphoglucomutase, EC 5.4.2.2, 5.4.2.5, 5.4.2.8
   D-Glucose 1-phosphate <-> D-Glucose 6-phosphate  (cytoplasm)
   Genes: FD12_RS12365
   KEGG R08639; MetaNetX MNXR102548

13. ATPD-glucose 6-phosphotransferase, EC 2.7.1.1
   ATP + beta D-glucose -> ADP + beta-D-glucose 6-phosphate + H+  (cytoplasm)
   Genes: FD12_RS08605
   MetaNetX MNXR5673

14. pyruvate dehydrogenase (dihydrolipoamide) reversible, EC 2.3.1.12
   S-Acetyldihydrolipoamide + CoA <-> Acetyl-CoA + dihydrolipoamide  (cytoplasm)
   Genes: FD12_RS02775
   MetaNetX MNXR55828

15. pyruvate dehydrogenase (dihydrolipoamide dehydrogenase), EC 1.8.1.4
   dihydrolipoamide + NAD+ -> H+ + lipoamide + NADH  (cytoplasm)
   Genes: FD12_RS02780
   MetaNetX MNXR55548

16. Phosphoglycerate Mutase, EC 5.4.2.1, 5.4.2.11, 5.4.2.12
   D-Glycerate 2-phosphate <-> 3-Phospho-D-glycerate  (cytoplasm)
   Genes: FD12_RS11950 or FD12_RS04395
   Rhea 15904; KEGG R01518; MetaNetX MNXR102547

17. Phosphoglycerate Kinase, EC 2.7.2.3
   3-Phospho-D-glycerate + ATP <-> 3-Phospho-D-glyceroyl phosphate + ADP  (cytoplasm)
   Genes: FD12_RS00605
   Rhea 14804; KEGG R01512; MetaNetX MNXR102538

18. Acylphosphatase, EC 3.6.1.7
   3-Phospho-D-glyceroyl phosphate + H2O -> 3-Phospho-D-glycerate + H+ + phosphate  (cytoplasm)
   Genes: FD12_RS08530
   KEGG R01515; MetaNetX MNXR95410

19. Glyceraldehyde-3-Phosphate Dehydrogenase, EC 1.2.1.12, 1.2.1.59
   Glyceraldehyde 3-phosphate + NAD+ + phosphate <-> 3-Phospho-D-glyceroyl phosphate + H+ + NADH  (cytoplasm)
   Genes: FD12_RS00610 or FD12_RS12415
   Rhea 10303; KEGG R01061; MetaNetX MNXR100040

20. Triose-Phosphate Isomerase, EC 5.3.1.1
   Dihydroxyacetone phosphate <-> Glyceraldehyde 3-phosphate  (cytoplasm)
   Genes: FD12_RS00600
   KEGG R01015; MetaNetX MNXR104918